Cysteine and methionine metabolism - Podarcis raffonei (Aeolian wall lizard)
KEGG pathway praf00270
Organism: Podarcis raffonei (Aeolian wall lizard) (Eukaryotes > Animals > Reptiles > Squamata)
Genes are placed on KEGG's reference pathway by orthology. The organism may not use every step.
Class: Metabolism > Amino acid metabolism

Cysteine and methionine are sulfur-containing amino acids. Cysteine is synthesized from serine through different pathways in different organism groups. In bacteria and plants, cysteine is converted from serine (via acetylserine) by transfer of hydrogen sulfide. In animals, methionine-derived homocysteine is used as sulfur source and its condensation product with serine (cystathionine) is converted to cysteine. Cysteine is metabolized to pyruvate in multiple routes. Methionine is an essential amino acid, which animals cannot synthesize. In bacteria and plants, methionine is synthesized from aspartate. S-Adenosylmethionine (SAM), synthesized from methionine and ATP, is a methyl group donor in many important transfer reactions including DNA methylation for regulation of gene expression. SAM may also be used to regenerate methionine in the methionine salvage pathway.

[Methionine salvage pathway (module M00034, complete in this genome)]
1. L-Methionine => S-Adenosyl-L-methionine. Orthophosphate + Diphosphate + S-Adenosyl-L-methionine <=> ATP + L-Methionine + H2O (R00177, EC 2.5.1.6). Catalysed by S-adenosylmethionine synthetase: MAT2B (128407734), MAT1A (128413790), 128420126, 128405165.
2. S-Adenosyl-L-methionine => S-Adenosylmethioninamine. S-Adenosyl-L-methionine + H+ <=> S-Adenosylmethioninamine + CO2 (R00178, EC 4.1.1.50). Catalysed by S-adenosylmethionine decarboxylase: AMD1 (128410439).
3. S-Adenosylmethioninamine => 5'-Methylthioadenosine. S-Adenosylmethioninamine + Putrescine <=> 5'-Methylthioadenosine + Spermidine (R01920, EC 2.5.1.16). Catalysed by spermidine synthase: SRM (128419804).
4. 5'-Methylthioadenosine => 5-Methylthio-D-ribose. Reaction R01401. No gene is listed for this step.
5. 5-Methylthio-D-ribose => S-Methyl-5-thio-D-ribose 1-phosphate. Reaction R04143. No gene is listed for this step.
- Alternative to steps 4-5: 5'-Methylthioadenosine => S-Methyl-5-thio-D-ribose 1-phosphate. 5'-Methylthioadenosine + Orthophosphate <=> Adenine + S-Methyl-5-thio-D-ribose 1-phosphate (R01402, EC 2.4.2.28). Catalysed by 5'-methylthioadenosine phosphorylase: MTAP (128405014); purine-nucleoside/S-methyl-5'-thioadenosine phosphorylase / adenosine deaminase: LACC1 (128400119).
6. S-Methyl-5-thio-D-ribose 1-phosphate <=> S-Methyl-5-thio-D-ribulose 1-phosphate (R04420, EC 5.3.1.23). Catalysed by methylthioribose-1-phosphate isomerase: MRI1 (128414556).
7. S-Methyl-5-thio-D-ribulose 1-phosphate => 2,3-Diketo-5-methylthiopentyl-1-phosphate. S-Methyl-5-thio-D-ribulose 1-phosphate <=> 2,3-Diketo-5-methylthiopentyl-1-phosphate + H2O (R07392, EC 4.2.1.109). Catalysed by methylthioribulose-1-phosphate dehydratase: APIP (128413764).
8. 2,3-Diketo-5-methylthiopentyl-1-phosphate => 2-Hydroxy-3-keto-5-methylthiopentenyl-1-phosphate. Reaction R07393. No gene is listed for this step.
9. 2-Hydroxy-3-keto-5-methylthiopentenyl-1-phosphate => 1,2-Dihydroxy-5-(methylthio)pent-1-en-3-one. Reaction R07394. No gene is listed for this step.
- Alternative to steps 8-9: 2,3-Diketo-5-methylthiopentyl-1-phosphate => 1,2-Dihydroxy-5-(methylthio)pent-1-en-3-one. 2,3-Diketo-5-methylthiopentyl-1-phosphate + H2O <=> 1,2-Dihydroxy-5-(methylthio)pent-1-en-3-one + Orthophosphate (R07395, EC 3.1.3.77). Catalysed by enolase-phosphatase E1: ENOPH1 (128421444).
10. 1,2-Dihydroxy-5-(methylthio)pent-1-en-3-one => 4-Methylthio-2-oxobutanoic acid. 1,2-Dihydroxy-5-(methylthio)pent-1-en-3-one + Oxygen <=> 4-Methylthio-2-oxobutanoic acid + Formate (R07364, EC 1.13.11.54). Catalysed by 1,2-dihydroxy-3-keto-5-methylthiopentene dioxygenase: ADI1 (128410061).
11. 4-Methylthio-2-oxobutanoic acid => L-Methionine. 4-Methylthio-2-oxobutanoic acid + L-Glutamate <=> L-Methionine + 2-Oxoglutarate (R07396, EC 2.6.1.5). Catalysed by tyrosine aminotransferase: TAT (128419300).

[Methionine degradation (module M00035, complete in this genome)]
1. L-Methionine => S-Adenosyl-L-methionine. Reaction R00177 (MAT2B, MAT1A, 128420126, 128405165), as in step 1 of module M00034.
2. S-Adenosyl-L-methionine => S-Adenosyl-L-homocysteine. S-Adenosyl-L-methionine + DNA cytosine <=> S-Adenosyl-L-homocysteine + 5-Methylcytosine in DNA (R04858, EC 2.1.1.37). Catalysed by DNA (cytosine-5)-methyltransferase 1: DNMT1 (128405419); DNA (cytosine-5)-methyltransferase 3: DNMT3A (128411500); DNA (cytosine-5)-methyltransferase 3B: DNMT3B (128416677).
3. S-Adenosyl-L-homocysteine => L-Homocysteine. S-Adenosyl-L-homocysteine + H2O <=> Adenosine + L-Homocysteine (R00192, EC 3.13.2.1). Catalysed by adenosylhomocysteinase: AHCYL1 (128415941), AHCY (128416331), AHCYL2 (128421666).
4. L-Serine + L-Homocysteine => L-Cystathionine. L-Serine + L-Homocysteine <=> L-Cystathionine + H2O (R01290, EC 4.2.1.22). Catalysed by cystathionine beta-synthase: 128413057, 128413058.

[Further reactions]
- L-Cystathionine => L-Homocysteine. L-Cystathionine + H2O <=> L-Homocysteine + Ammonia + Pyruvate (R01286, EC 4.4.1.13). Catalysed by kynurenine---oxoglutarate transaminase / cysteine-S-conjugate beta-lyase / glutamine---phenylpyruvate transaminase: KYAT1 (128407015), KYAT3 (128415533).
- L-Homocysteine => L-Methionine. 5-Methyltetrahydrofolate + L-Homocysteine <=> Tetrahydrofolate + L-Methionine (R00946, EC 2.1.1.13). Catalysed by 5-methyltetrahydrofolate--homocysteine methyltransferase: MTR (128410849).
- L-Cystathionine <=> L-Cysteine. L-Cystathionine + H2O <=> L-Cysteine + Ammonia + 2-Oxobutanoate (R01001, EC 4.4.1.1). Catalysed by cystathionine gamma-lyase: CTH (128415613).
- 4-Methylthio-2-oxobutanoic acid => L-Methionine. L-Methionine + H2O + Oxygen <=> 4-Methylthio-2-oxobutanoic acid + Ammonia + Hydrogen peroxide (R00648, EC 1.4.3.2). Catalysed by L-amino-acid oxidase: 128408725, 128408894, 128408900, 128408905.
- S-Adenosyl-L-methionine => S-Adenosyl-L-homocysteine. S-Adenosyl-L-methionine + Glycine <=> S-Adenosyl-L-homocysteine + Sarcosine (R00367, EC 2.1.1.20). Catalysed by glycine N-methyltransferase: GNMT (128411262).
- S-Adenosylmethioninamine => 5'-Methylthioadenosine. S-Adenosylmethioninamine + Spermidine <=> 5'-Methylthioadenosine + Spermine (R02869, EC 2.5.1.22). Catalysed by spermine synthase: SMS (128413144).
- 1,2-Dihydroxy-5-(methylthio)pent-1-en-3-one => 3-(Methylthio)propanoate. 1,2-Dihydroxy-5-(methylthio)pent-1-en-3-one + Oxygen <=> 3-(Methylthio)propanoate + Formate + CO (R07363, EC 1.13.11.53). Catalysed by 1,2-dihydroxy-3-keto-5-methylthiopentene dioxygenase: ADI1.
- L-Homocysteine => L-Methionine. Betaine + L-Homocysteine <=> N,N-Dimethylglycine + L-Methionine (R02821, EC 2.1.1.5). Catalysed by betaine-homocysteine S-methyltransferase: 128423192.
- 2-Oxobutanoate <=> (S)-2-Aminobutanoate. (S)-2-Aminobutanoate + 2-Oxoglutarate <=> 2-Oxobutanoate + L-Glutamate (R10991, EC 2.6.1.42). Catalysed by branched-chain amino acid aminotransferase: BCAT2 (128400987), BCAT1 (128422863).
- (S)-2-Aminobutanoate => gamma-L-Glutamyl-L-2-aminobutyrate. ATP + L-Glutamate + (S)-2-Aminobutanoate <=> ADP + Orthophosphate + gamma-L-Glutamyl-L-2-aminobutyrate (R10993, EC 6.3.2.2). Catalysed by glutamate---cysteine ligase catalytic subunit: 128412932, GCLC (128410199); glutamate---cysteine ligase regulatory subunit: GCLM (128415455).
- gamma-L-Glutamyl-L-2-aminobutyrate => Ophthalmate. ATP + gamma-L-Glutamyl-L-2-aminobutyrate + Glycine <=> ADP + Orthophosphate + Ophthalmate (R10994, EC 6.3.2.3). Catalysed by glutathione synthase: GSS (128416306).
- 2-Oxobutanoate <=> (S)-2-Aminobutanoate. L-Alanine + 2-Oxobutanoate <=> Pyruvate + (S)-2-Aminobutanoate (R10992, EC 2.6.1.44). Catalysed by alanine-glyoxylate transaminase / (R)-3-amino-2-methylpropionate-pyruvate transaminase: AGXT2 (128423485).
- L-Cysteine <=> Pyruvate. L-Cysteine + H2O <=> Hydrogen sulfide + Pyruvate + Ammonia (R00782, EC 4.4.1.1, 4.4.1.13). Catalysed by kynurenine---oxoglutarate transaminase / cysteine-S-conjugate beta-lyase / glutamine---phenylpyruvate transaminase: KYAT1, KYAT3; cystathionine gamma-lyase: CTH.
- L-Cysteine => 3-Sulfino-L-alanine. L-Cysteine + Oxygen <=> 3-Sulfino-L-alanine (R00893, EC 1.13.11.20). Catalysed by cysteine dioxygenase: CDO1 (128423155).
- 3-Sulfino-L-alanine => 3-Sulfinylpyruvate. 3-Sulfino-L-alanine + 2-Oxoglutarate <=> 3-Sulfinylpyruvate + L-Glutamate (R02619, EC 2.6.1.1). Catalysed by aspartate aminotransferase, cytoplasmic: GOT1L1 (128402868), GOT1 (128414365); aspartate aminotransferase, mitochondrial: GOT2 (128419077).
- Mercaptopyruvate => 3-Mercaptolactate. 3-Mercaptolactate + NAD+ <=> Mercaptopyruvate + NADH + H+ (R03104, EC 1.1.1.27). Catalysed by L-lactate dehydrogenase: 128416097, LDHB (128421895).
- Mercaptopyruvate => Pyruvate. Mercaptopyruvate + Thioredoxin <=> Hydrogen sulfide + Pyruvate + Thioredoxin disulfide (R03105, EC 2.8.1.2). Catalysed by thiosulfate/3-mercaptopyruvate sulfurtransferase: MPST (128422870), TST (128422871).
- L-Cysteine <=> Mercaptopyruvate. L-Cysteine + 2-Oxoglutarate <=> Mercaptopyruvate + Glutamate (R00896, EC 2.6.1.1). Catalysed by aspartate aminotransferase, cytoplasmic: GOT1L1, GOT1; aspartate aminotransferase, mitochondrial: GOT2.
- L-Cysteate <=> 3-Sulfopyruvate. L-Cysteate + 2-Oxoglutarate <=> 3-Sulfopyruvate + L-Glutamate (R02433, EC 2.6.1.1). Catalysed by aspartate aminotransferase, cytoplasmic: GOT1L1, GOT1; aspartate aminotransferase, mitochondrial: GOT2.
- L-Cystine => Thiocysteine. L-Cystine + H2O <=> Pyruvate + Ammonia + Thiocysteine (R02408, EC 4.4.1.1, 4.4.1.13). Catalysed by kynurenine---oxoglutarate transaminase / cysteine-S-conjugate beta-lyase / glutamine---phenylpyruvate transaminase: KYAT1, KYAT3; cystathionine gamma-lyase: CTH.
- L-Serine => Dehydroalanine. L-Serine <=> Dehydroalanine + H2O (R00590, EC 4.3.1.17). Catalysed by L-serine/L-threonine ammonia-lyase: 128404360, 128404361.
- O-Phospho-L-serine <=> 3-Phosphonooxypyruvate. O-Phospho-L-serine + 2-Oxoglutarate <=> 3-Phosphonooxypyruvate + L-Glutamate (R04173, EC 2.6.1.52). Catalysed by phosphoserine aminotransferase: PSAT1 (128423228).
- 3-Phosphonooxypyruvate <=> 3-Phospho-D-glycerate. 3-Phospho-D-glycerate + NAD+ <=> 3-Phosphonooxypyruvate + NADH + H+ (R01513, EC 1.1.1.95). Catalysed by D-3-phosphoglycerate dehydrogenase / 2-oxoglutarate reductase: PHGDH (128415172).
- (2R)-3-Sulfolactate <=> 3-Sulfopyruvate. (2R)-3-Sulfolactate + NAD+ <=> 3-Sulfopyruvate + NADH + H+ (R07136, EC 1.1.1.37). Catalysed by malate dehydrogenase: MDH1 (128410826); malate dehydrogenase: MDH2 (128402657).

[Compounds on the reference map, across all species]
S-Adenosyl-L-methionine; S-Adenosyl-L-homocysteine; Pyruvate; L-Alanine; L-Aspartate; Glutathione; Sulfate; L-Serine; L-Methionine; Sulfite; L-Cysteine; 2-Oxobutanoate; L-Homocysteine; 5'-Methylthioadenosine; 3-Phospho-D-glycerate; L-Homoserine; Hydrogen sulfide; Methanethiol; L-Aspartate 4-semialdehyde; L-Cystine; L-Cysteate; 3-Sulfino-L-alanine; D-Cysteine; Mercaptopyruvate; O-Acetyl-L-serine; O-Phospho-L-serine; O-Acetyl-L-homoserine; O-Phospho-L-homoserine; O-Succinyl-L-homoserine; S-Adenosylmethioninamine; 4-Methylthio-2-oxobutanoic acid; 1-Aminocyclopropane-1-carboxylate; L-Homocystine; Thiocysteine; Dehydroalanine; L-Cystathionine; (S)-2-Aminobutanoate; L-Methionine S-oxide; 4-Phospho-L-aspartate; 5-Methylthio-D-ribose; N-Formylmethionine; 3-Phosphonooxypyruvate; S-Inosyl-L-homocysteine; S-Ribosyl-L-homocysteine; S-Methyl-5-thio-D-ribose 1-phosphate; S-Methyl-5-thio-D-ribulose 1-phosphate; Nicotianamine; Aminoacyl-L-methionine; S-Glutathionyl-L-cysteine; 3-Sulfinylpyruvate; 3-Sulfopyruvate; 3-Mercaptolactate; S-Sulfo-L-cysteine; Ethylene; 3-(Methylthio)propanoate; Sulfur dioxide; 1-Deoxy-D-xylulose 5-phosphate; HSO3-; (S)-3-Sulfolactate; (2R)-3-Sulfolactate; 1,2-Dihydroxy-5-(methylthio)pent-1-en-3-one; 2,3-Diketo-5-methylthiopentyl-1-phosphate; 2-Hydroxy-3-keto-5-methylthiopentenyl-1-phosphate; N-Acyl-L-homoserine lactone; 5'-S-Methyl-5'-thioinosine; gamma-L-Glutamyl-L-2-aminobutyrate; Ophthalmate; S-Methyl-1-thio-D-xylulose 5-phosphate

[Modules complete in this genome]
- Methionine degradation (M00035)
- Methionine salvage pathway (M00034)
- Cysteine biosynthesis, homocysteine + serine => cysteine (M00338)

[Related pathways]
- Glycolysis / Gluconeogenesis; Alanine, aspartate and glutamate metabolism; Glycine, serine and threonine metabolism; Valine, leucine and isoleucine biosynthesis; Taurine and hypotaurine metabolism; Glutathione metabolism; Pyruvate metabolism; Propanoate metabolism; Pantothenate and CoA biosynthesis; Terpenoid backbone biosynthesis; Sulfur metabolism
